Organism: Bacteroides cellulosilyticus DSM 14838
Category: Metabolic
Propagated by homology from PW002102

Summary:
Escherichia coli can utilize the monosaccharide D-ribose as the sole source of carbon and energy for the cell. A high-affinity ABC transport system transports D-ribose into the cell as unphosphorylated beta-D-ribopyranose. Ribose pyranase converts between the furanose and pyranose forms of beta-D-ribose. D-ribofuranose converts between the alpha and beta anomers quickly and spontaneously. Ribokinase converts D-ribose to the pentose phosphate pathway intermediate, D-ribose 5-phosphate, which can enter the central metabolism pathways to meet the cells needs.

Reactions among these elements:
1. β-D-ribofuranose <=> D-Ribose
2. D-Ribose + Adenosine triphosphate => D-Ribose 5-phosphate + Adenosine diphosphate; catalyst: Ribokinase, ribokinase

Compounds and other labels in the diagram:
Adenosine diphosphate; Adenosine triphosphate; D-Ribose; D-Ribose 5-phosphate; Hydrogen Ion; Phosphate; Water; β-D-ribofuranose; β-D-Ribopyranose

Pathway: Ribose Degradation (PW340524)